L-histidine biosynthesis in Rhizophagus irregularis DAOM 197198w

Class: Amino-acid biosynthesis. Proteins placed by automatic annotation (unreviewed entries).

Sub-pathway: L-histidine from 5-phospho-alpha-D-ribose 1-diphosphate
Step 1 of 9: ATP phosphoribosyltransferase (EC 2.4.2.17). Genes: RirG_041230 (A0A015L744)
  1-(5-phospho-beta-D-ribosyl)-ATP + diphosphate = 5-phospho-alpha-D-ribose 1-diphosphate + ATP [RHEA:18473]
Step 3 of 9: phosphoribosyl-AMP cyclohydrolase (EC 3.5.4.19); phosphoribosyl-ATP diphosphatase (EC 3.6.1.31). Genes: RirG_113920 (A0A015JDD6)
  1-(5-phospho-beta-D-ribosyl)-5'-AMP + H2O = 1-(5-phospho-beta-D-ribosyl)-5-[(5-phospho-beta-D-ribosylamino)methylideneamino]imidazole-4-carboxamide [RHEA:20049]
  1-(5-phospho-beta-D-ribosyl)-ATP + H2O = 1-(5-phospho-beta-D-ribosyl)-5'-AMP + diphosphate + H(+) [RHEA:22828]
Step 3 of 9: phosphoribosyl-AMP cyclohydrolase (EC 3.5.4.19); phosphoribosyl-ATP diphosphatase (EC 3.6.1.31); histidinol dehydrogenase (EC 1.1.1.23). Genes: RirG_113920 (A0A015L4R9)
  1-(5-phospho-beta-D-ribosyl)-5'-AMP + H2O = 1-(5-phospho-beta-D-ribosyl)-5-[(5-phospho-beta-D-ribosylamino)methylideneamino]imidazole-4-carboxamide [RHEA:20049]
  1-(5-phospho-beta-D-ribosyl)-ATP + H2O = 1-(5-phospho-beta-D-ribosyl)-5'-AMP + diphosphate + H(+) [RHEA:22828]
  L-histidinol + 2 NAD(+) + H2O = L-histidine + 2 NADH + 3 H(+) [RHEA:20641]
Step 4 of 9: 1-(5-phosphoribosyl)-5-[(5-phosphoribosylamino)methylideneamino]imidazole-4-carboxamide isomerase (EC 5.3.1.16). Genes: RirG_138790 (A0A015KXW2)
  1-(5-phospho-beta-D-ribosyl)-5-[(5-phospho-beta-D-ribosylamino)methylideneamino]imidazole-4-carboxamide = 5-[(5-phospho-1-deoxy-D-ribulos-1-ylimino)methylamino]-1-(5-phospho-beta-D-ribosyl)imidazole-4-carboxamide [RHEA:15469]
Step 5 of 9: imidazole glycerol-phosphate synthase (EC 4.3.2.10); glutaminase (EC 3.5.1.2). Genes: RirG_190930 (A0A015LX71)
  5-[(5-phospho-1-deoxy-D-ribulos-1-ylimino)methylamino]-1-(5-phospho-beta-D-ribosyl)imidazole-4-carboxamide + L-glutamine = D-erythro-1-(imidazol-4-yl)glycerol 3-phosphate + 5-amino-1-(5-phospho-beta-D-ribosyl)imidazole-4-carboxamide + L-glutamate + H(+) [RHEA:24793]
  L-glutamine + H2O = L-glutamate + NH4(+) [RHEA:15889]
Step 6 of 9: imidazoleglycerol-phosphate dehydratase (EC 4.2.1.19). Genes: RirG_060920 (A0A015K147)
  D-erythro-1-(imidazol-4-yl)glycerol 3-phosphate = 3-(imidazol-4-yl)-2-oxopropyl phosphate + H2O [RHEA:11040]
Step 8 of 9: histidinol-phosphatase (EC 3.1.3.15). Genes: RirG_156010 (A0A015J864)
  L-histidinol phosphate + H2O = L-histidinol + phosphate [RHEA:14465]
